MapMan bin: RNA processing > RNA modification > tRNA maturation > KEOPS/EKC threonylcarbamoyl-AMP synthase complex
Species: Spirodela polyrhiza
Database: MapMan bin assignment (MapMan store resource 545)
Identifier: 16.2.4.2
Parent bin: RNA processing > RNA modification > tRNA maturation
Child terms with annotated genes: RNA processing > RNA modification > tRNA maturation > KEOPS/EKC threonylcarbamoyl-AMP synthase complex > component KAE1 (1); RNA processing > RNA modification > tRNA maturation > KEOPS/EKC threonylcarbamoyl-AMP synthase complex > component BUD32 (1); RNA processing > RNA modification > tRNA maturation > KEOPS/EKC threonylcarbamoyl-AMP synthase complex > component CGI121 (1)

RNA processing > RNA modification > tRNA maturation > KEOPS/EKC threonylcarbamoyl-AMP synthase complex > component KAE1 (1):
spipo18g0005500

RNA processing > RNA modification > tRNA maturation > KEOPS/EKC threonylcarbamoyl-AMP synthase complex > component BUD32 (1):
spipo9g0004000

RNA processing > RNA modification > tRNA maturation > KEOPS/EKC threonylcarbamoyl-AMP synthase complex > component CGI121 (1):
spipo2g0055500
